Organism: Ophiophagus hannah. Proteins placed by automatic annotation (unreviewed entries).

Sub-pathway: D-glyceraldehyde 3-phosphate and acetaldehyde from 2-deoxy-alpha-D-ribose 1-phosphate
Step 2 of 2: deoxyribose-phosphate aldolase (EC 4.1.2.4). Genes: DERA (L345_12128, V8NIL4)
  2-deoxy-D-ribose 5-phosphate = D-glyceraldehyde 3-phosphate + acetaldehyde [RHEA:12821]

Pathway: 2-deoxy-D-ribose 1-phosphate degradation (carbohydrate degradation) in Ophiophagus hannah.
